Styrene degradation - Paracoccus saliphilus
KEGG pathway psap00643
Organism: Paracoccus saliphilus (Prokaryotes > Bacteria > Alphaproteobacteria > Paracoccus)
Projected from a reference pathway through KEGG orthologs, so not all of it need apply to this organism.
Class: Metabolism > Xenobiotics biodegradation and metabolism

Reactions:
- Homogentisate => 4-Maleylacetoacetate. Homogentisate + Oxygen <=> 4-Maleylacetoacetate (R02519, EC 1.13.11.5). Catalysed by homogentisate 1,2-dioxygenase: JHX88_07035.
- 4-Maleylacetoacetate <=> 4-Fumarylacetoacetate (R03181, EC 5.2.1.2). Catalysed by maleylacetoacetate isomerase: maiA (JHX88_07045).
- 4-Fumarylacetoacetate => Fumarate + Acetoacetate. Acetoacetate + Fumarate <=> 4-Fumarylacetoacetate + H2O (R01364, EC 3.7.1.2). Catalysed by fumarylacetoacetase: fahA (JHX88_07040).
- Lactoyl-CoA => (S)-Lactate. Lactoyl-CoA + Acetate <=> (S)-Lactate + Acetyl-CoA (R05508, EC 2.8.3.1). Catalysed by propionate CoA-transferase: JHX88_17840.
- Acrylonitrile => Acrylamide. Acrylamide <=> Acrylonitrile + H2O (R05379, EC 4.2.1.84). Catalysed by nitrile hydratase subunit alpha: nthA (JHX88_12315); nitrile hydratase subunit beta: nthB (JHX88_12310).
- Acrylamide => Acrylic acid. Acrylic acid + Ammonia <=> Acrylamide + H2O (R05551, EC 3.5.1.4). Catalysed by amidase: JHX88_06315.
- 3-Vinylcatechol => 2-Hydroxy-6-oxoocta-2,4,7-trienoate. 3-Vinylcatechol + Oxygen <=> 2-Hydroxy-6-oxoocta-2,4,7-trienoate (R05404, EC 1.13.11.2). Catalysed by catechol 2,3-dioxygenase: JHX88_05375.
- Phenylacetonitrile => 2-Phenylacetamide. Phenylacetonitrile + H2O <=> 2-Phenylacetamide (R07854, EC 4.2.1.84). Catalysed by nitrile hydratase subunit alpha: nthA; nitrile hydratase subunit beta: nthB.
- 2-Phenylacetamide => Phenylacetic acid. 2-Phenylacetamide + H2O <=> Phenylacetic acid + Ammonia (R02540, EC 3.5.1.4). Catalysed by amidase: JHX88_06315.
